Protein biosynthesis > ribosome biogenesis > rRNA biosynthesis > post-transcriptional rRNA modification > pseudouridylation > H/ACA small nucleolar ribonucleoprotein (snoRNP) rRNA pseudouridylation complex > core component Nop10
Physcomitrium patens, MapMan bin assignment (MapMan store resource 542)

Identifier: 17.1.1.2.2.1.3
Parent bin: Protein biosynthesis > ribosome biogenesis > rRNA biosynthesis > post-transcriptional rRNA modification > pseudouridylation > H/ACA small nucleolar ribonucleoprotein (snoRNP) rRNA pseudouridylation complex

Genes assigned to this bin (1):
- pp3c19_4700v3.1
